Regulon: Lj2g3v1536360 targets
Species: Lotus japonicus
Database: PlantRegMap
Method: promoter scan with the factor's binding motif, no further support

Genes with the motif in their promoter (962):
Lj0g3v0000579, Lj0g3v0000589, Lj0g3v0002869, Lj0g3v0003469, Lj0g3v0004039, Lj0g3v0004759, Lj0g3v0007969, Lj0g3v0007979, Lj0g3v0008139, Lj0g3v0008299, Lj0g3v0008509, Lj0g3v0008589, Lj0g3v0008949, Lj0g3v0009899, Lj0g3v0010679, Lj0g3v0012649, Lj0g3v0012659, Lj0g3v0013099, Lj0g3v0013509, Lj0g3v0014009, Lj0g3v0014379, Lj0g3v0014409, Lj0g3v0015349, Lj0g3v0015649, Lj0g3v0016939,
Lj0g3v0016969, Lj0g3v0017719, Lj0g3v0017769, Lj0g3v0017949, Lj0g3v0018469, Lj0g3v0018819, Lj0g3v0019349, Lj0g3v0019369, Lj0g3v0020689, Lj0g3v0020699, Lj0g3v0020939, Lj0g3v0021429, Lj0g3v0022319, Lj0g3v0022329, Lj0g3v0024219, Lj0g3v0024419, Lj0g3v0024849, Lj0g3v0024869, Lj0g3v0024879, Lj0g3v0024899, Lj0g3v0032279, Lj0g3v0034089, Lj0g3v0034249, Lj0g3v0034519, Lj0g3v0034529,
Lj0g3v0036379, Lj0g3v0036389, Lj0g3v0036399, Lj0g3v0036629, Lj0g3v0037329, Lj0g3v0039299, Lj0g3v0039329, Lj0g3v0039779, Lj0g3v0040309, Lj0g3v0040319, Lj0g3v0042669, Lj0g3v0043029, Lj0g3v0043269, Lj0g3v0043559, Lj0g3v0043839, Lj0g3v0044129, Lj0g3v0045419, Lj0g3v0045489, Lj0g3v0046009, Lj0g3v0048579, Lj0g3v0048929, Lj0g3v0049239, Lj0g3v0050109, Lj0g3v0050159, Lj0g3v0050279,
Lj0g3v0050309, Lj0g3v0050599, Lj0g3v0050839, Lj0g3v0050859, Lj0g3v0050959, Lj0g3v0054089, Lj0g3v0055429, Lj0g3v0056279, Lj0g3v0056289, Lj0g3v0056599, Lj0g3v0057609, Lj0g3v0057649, Lj0g3v0057779, Lj0g3v0057789, Lj0g3v0058089, Lj0g3v0059639, Lj0g3v0060019, Lj0g3v0064419, Lj0g3v0064629, Lj0g3v0065429, Lj0g3v0066129, Lj0g3v0067139, Lj0g3v0067209, Lj0g3v0067309, Lj0g3v0070229,
Lj0g3v0070419, Lj0g3v0070729, Lj0g3v0071409, Lj0g3v0071819, Lj0g3v0071909, Lj0g3v0072009, Lj0g3v0073059, Lj0g3v0074249, Lj0g3v0075509, Lj0g3v0077479, Lj0g3v0078179, Lj0g3v0078589, Lj0g3v0082339, Lj0g3v0083239, Lj0g3v0086039, Lj0g3v0087139, Lj0g3v0090929, Lj0g3v0094069, Lj0g3v0094079, Lj0g3v0094879, Lj0g3v0095839, Lj0g3v0097889, Lj0g3v0099679, Lj0g3v0101109, Lj0g3v0101609,
Lj0g3v0102569, Lj0g3v0102599, Lj0g3v0102959, Lj0g3v0102969, Lj0g3v0103559, Lj0g3v0104199, Lj0g3v0106209, Lj0g3v0106679, Lj0g3v0108629, Lj0g3v0109279, Lj0g3v0109499, Lj0g3v0109749, Lj0g3v0111149, Lj0g3v0111349, Lj0g3v0111779, Lj0g3v0112119, Lj0g3v0112389, Lj0g3v0112469, Lj0g3v0113719, Lj0g3v0113839, Lj0g3v0115089, Lj0g3v0116379, Lj0g3v0118889, Lj0g3v0119509, Lj0g3v0119569,
Lj0g3v0119729, Lj0g3v0120209, Lj0g3v0120419, Lj0g3v0120779, Lj0g3v0121929, Lj0g3v0122179, Lj0g3v0122189, Lj0g3v0122509, Lj0g3v0124809, Lj0g3v0129829, Lj0g3v0130369, Lj0g3v0131899, Lj0g3v0133849, Lj0g3v0135399, Lj0g3v0136009, Lj0g3v0136869, Lj0g3v0138129, Lj0g3v0138809, Lj0g3v0141229, Lj0g3v0141459, Lj0g3v0142329, Lj0g3v0142769, Lj0g3v0143329, Lj0g3v0145019, Lj0g3v0145129,
Lj0g3v0145139, Lj0g3v0146599, Lj0g3v0147149, Lj0g3v0147499, Lj0g3v0147799, Lj0g3v0148409, Lj0g3v0148879, Lj0g3v0150409, Lj0g3v0151379, Lj0g3v0151549, Lj0g3v0152079, Lj0g3v0153309, Lj0g3v0153469, Lj0g3v0154109, Lj0g3v0154879, Lj0g3v0155249, Lj0g3v0155299, Lj0g3v0155389, Lj0g3v0156919, Lj0g3v0158709, Lj0g3v0163339, Lj0g3v0163779, Lj0g3v0165039, Lj0g3v0170729, Lj0g3v0171269,
Lj0g3v0171279, Lj0g3v0172509, Lj0g3v0172789, Lj0g3v0173299, Lj0g3v0173549, Lj0g3v0173899, Lj0g3v0174349, Lj0g3v0175489, Lj0g3v0175879, Lj0g3v0176559, Lj0g3v0176609, Lj0g3v0179219, Lj0g3v0179759, Lj0g3v0181589, Lj0g3v0182249, Lj0g3v0184879, Lj0g3v0185209, Lj0g3v0185699, Lj0g3v0186119, Lj0g3v0188409, Lj0g3v0188879, Lj0g3v0188969, Lj0g3v0190239, Lj0g3v0191829, Lj0g3v0192279,
Lj0g3v0192329, Lj0g3v0193559, Lj0g3v0194169, Lj0g3v0194329, Lj0g3v0194569, Lj0g3v0196529, Lj0g3v0196539, Lj0g3v0197369, Lj0g3v0198409, Lj0g3v0198419, Lj0g3v0198429, Lj0g3v0198559, Lj0g3v0199439, Lj0g3v0199519, Lj0g3v0199969, Lj0g3v0200159, Lj0g3v0200289, Lj0g3v0201799, Lj0g3v0202469, Lj0g3v0203779, Lj0g3v0204709, Lj0g3v0205969, Lj0g3v0206639, Lj0g3v0206739, Lj0g3v0207479,
Lj0g3v0208269, Lj0g3v0212249, Lj0g3v0214169, Lj0g3v0214429, Lj0g3v0215749, Lj0g3v0217949, Lj0g3v0218109, Lj0g3v0218119, Lj0g3v0218379, Lj0g3v0220869, Lj0g3v0223359, Lj0g3v0225219, Lj0g3v0225449, Lj0g3v0225789, Lj0g3v0226249, Lj0g3v0227589, Lj0g3v0231019, Lj0g3v0231389, Lj0g3v0232599, Lj0g3v0234529, Lj0g3v0238419, Lj0g3v0239289, Lj0g3v0239659, Lj0g3v0241549, Lj0g3v0243889,
Lj0g3v0244539, Lj0g3v0244549, Lj0g3v0246309, Lj0g3v0247109, Lj0g3v0249579, Lj0g3v0250019, Lj0g3v0250879, Lj0g3v0251999, Lj0g3v0252049, Lj0g3v0254249, Lj0g3v0254289, Lj0g3v0254319, Lj0g3v0255529, Lj0g3v0255569, Lj0g3v0256509, Lj0g3v0259779, Lj0g3v0264499, Lj0g3v0264719, Lj0g3v0264829, Lj0g3v0265079, Lj0g3v0265089, Lj0g3v0267529, Lj0g3v0267549, Lj0g3v0268389, Lj0g3v0270299,
Lj0g3v0271769, Lj0g3v0273049, Lj0g3v0273489, Lj0g3v0274019, Lj0g3v0277579, Lj0g3v0277709, Lj0g3v0277919, Lj0g3v0277959, Lj0g3v0278979, Lj0g3v0279439, Lj0g3v0281049, Lj0g3v0281999, Lj0g3v0282329, Lj0g3v0282729, Lj0g3v0284159, Lj0g3v0285369, Lj0g3v0287329, Lj0g3v0287389, Lj0g3v0287509, Lj0g3v0287759, Lj0g3v0287789, Lj1g3v0095330, Lj1g3v0098400, Lj1g3v0178870, Lj1g3v0244400,
Lj1g3v0244650, Lj1g3v0244700, Lj1g3v0244730, Lj1g3v0246790, Lj1g3v0246810, Lj1g3v0264330, Lj1g3v0294700, Lj1g3v0318030, Lj1g3v0329880, Lj1g3v0385320, Lj1g3v0411520, Lj1g3v0414760, Lj1g3v0415590, Lj1g3v0426620, Lj1g3v0426630, Lj1g3v0426730, Lj1g3v0489000, Lj1g3v0489020, Lj1g3v0526520, Lj1g3v0526530, Lj1g3v0526700, Lj1g3v0569360, Lj1g3v0569370, Lj1g3v0579580, Lj1g3v0589860,
Lj1g3v0606210, Lj1g3v0606220, Lj1g3v0640810, Lj1g3v0786220, Lj1g3v0872990, Lj1g3v0874280, Lj1g3v0885540, Lj1g3v0898830, Lj1g3v0898840, Lj1g3v0913140, Lj1g3v1077830, Lj1g3v1079110, Lj1g3v1091470, Lj1g3v1091480, Lj1g3v1136230, Lj1g3v1147450, Lj1g3v1219090, Lj1g3v1290520, Lj1g3v1290530, Lj1g3v1303690, Lj1g3v1362020, Lj1g3v1363240, Lj1g3v1374550, Lj1g3v1380860, Lj1g3v1380970,
Lj1g3v1384130, Lj1g3v1385150, Lj1g3v1386650, Lj1g3v1441370, Lj1g3v1485040, Lj1g3v1513760, Lj1g3v1559050, Lj1g3v1599130, Lj1g3v1638720, Lj1g3v1638760, Lj1g3v1785680, Lj1g3v1785840, Lj1g3v1786060, Lj1g3v1786070, Lj1g3v1786290, Lj1g3v1787780, Lj1g3v1787900, Lj1g3v1788250, Lj1g3v2035270, Lj1g3v2096100, Lj1g3v2126170, Lj1g3v2139520, Lj1g3v2140790, Lj1g3v2141120, Lj1g3v2162750,
Lj1g3v2251590, Lj1g3v2267230, Lj1g3v2279490, Lj1g3v2280650, Lj1g3v2281700, Lj1g3v2294830, Lj1g3v2404340, Lj1g3v2416580, Lj1g3v2512670, Lj1g3v2535020, Lj1g3v2536120, Lj1g3v2536140, Lj1g3v2596950, Lj1g3v2809190, Lj1g3v2839210, Lj1g3v2883910, Lj1g3v2921620, Lj1g3v2921630, Lj1g3v2953700, Lj1g3v3041520, Lj1g3v3074090, Lj1g3v3172200, Lj1g3v3217910, Lj1g3v3221300, Lj1g3v3268830,
Lj1g3v3268840, Lj1g3v3314180, Lj1g3v3330290, Lj1g3v3343900, Lj1g3v3354460, Lj1g3v3384610, Lj1g3v3391140, Lj1g3v3404460, Lj1g3v3438950, Lj1g3v3441500, Lj1g3v3477210, Lj1g3v3580610, Lj1g3v3834240, Lj1g3v3892090, Lj1g3v3903110, Lj1g3v3917940, Lj1g3v3975270.2, Lj1g3v3975460, Lj1g3v3975630, Lj1g3v4012970, Lj1g3v4081850, Lj1g3v4103730, Lj1g3v4107140, Lj1g3v4288990, Lj1g3v4314280,
Lj1g3v4433150, Lj1g3v4453660, Lj1g3v4467760, Lj1g3v4528680, Lj1g3v4578740, Lj1g3v4579110, Lj1g3v4590800, Lj1g3v4668250, Lj1g3v4690450, Lj1g3v4691740, Lj1g3v4694440, Lj1g3v4703040, Lj1g3v4718520, Lj1g3v4729140, Lj1g3v4729160, Lj1g3v4730380, Lj1g3v4730390, Lj1g3v4753410, Lj1g3v4807710, Lj1g3v4808830, Lj1g3v4819920, Lj1g3v4830310, Lj1g3v4831800, Lj1g3v4865550, Lj1g3v4919990,
Lj1g3v4920000, Lj1g3v4931380, Lj1g3v4957760, Lj1g3v4957780, Lj1g3v4957790, Lj1g3v4958890, Lj1g3v5062400, Lj1g3v5062730, Lj2g3v0000110, Lj2g3v0010340, Lj2g3v0039220, Lj2g3v0039340, Lj2g3v0041590, Lj2g3v0045120, Lj2g3v0126270, Lj2g3v0136500, Lj2g3v0248380, Lj2g3v0250120, Lj2g3v0276630, Lj2g3v0276640, Lj2g3v0286930, Lj2g3v0371750, Lj2g3v0487980, Lj2g3v0609790, Lj2g3v0621130,
Lj2g3v0621250, Lj2g3v0621570, Lj2g3v0621580, Lj2g3v0621860, Lj2g3v0632720, Lj2g3v0635670, Lj2g3v0635920, Lj2g3v0635930, Lj2g3v0636170, Lj2g3v0636570, Lj2g3v0687990, Lj2g3v0688000, Lj2g3v0740630, Lj2g3v0741700, Lj2g3v0777350, Lj2g3v0813060, Lj2g3v0813150, Lj2g3v0813160, Lj2g3v0894320, Lj2g3v0914850, Lj2g3v0981460, Lj2g3v0981470, Lj2g3v1022720, Lj2g3v1068930, Lj2g3v1068950,
Lj2g3v1069040, Lj2g3v1203410, Lj2g3v1203420, Lj2g3v1238100, Lj2g3v1242460, Lj2g3v1277500, Lj2g3v1277580, Lj2g3v1280000, Lj2g3v1306300, Lj2g3v1316340, Lj2g3v1326370, Lj2g3v1338890, Lj2g3v1378880, Lj2g3v1378890, Lj2g3v1451830, Lj2g3v1510640, Lj2g3v1550040, Lj2g3v1550320, Lj2g3v1613110, Lj2g3v1646640, Lj2g3v1659240, Lj2g3v1717640, Lj2g3v1728790, Lj2g3v1728830, Lj2g3v1734600,
Lj2g3v1734610, Lj2g3v1877720, Lj2g3v1925780, Lj2g3v1979640, Lj2g3v1980730, Lj2g3v1985400, Lj2g3v1988580, Lj2g3v1988670, Lj2g3v1988780, Lj2g3v1989160, Lj2g3v2001440, Lj2g3v2001690, Lj2g3v2002520, Lj2g3v2017480, Lj2g3v2028880, Lj2g3v2087910, Lj2g3v2088200, Lj2g3v2147220, Lj2g3v2196560, Lj2g3v2256400, Lj2g3v2292680, Lj2g3v2410330, Lj2g3v2507960, Lj2g3v2542800, Lj2g3v2748890,
Lj2g3v2794440, Lj2g3v2795590, Lj2g3v2827800, Lj2g3v2843740, Lj2g3v2902340, Lj2g3v2904920, Lj2g3v2996090, Lj2g3v2997230, Lj2g3v3106340, Lj2g3v3131110, Lj2g3v3133710, Lj2g3v3137140, Lj2g3v3318880, Lj2g3v3319020, Lj2g3v3319030, Lj2g3v3337560, Lj2g3v3339340, Lj2g3v3403240, Lj3g3v0273590, Lj3g3v0290460, Lj3g3v0339000, Lj3g3v0339010, Lj3g3v0381560, Lj3g3v0429440, Lj3g3v0459890,
Lj3g3v0461090, Lj3g3v0537370, Lj3g3v0681720, Lj3g3v0684930, Lj3g3v0730080, Lj3g3v0743560, Lj3g3v0744790, Lj3g3v0755310, Lj3g3v0821470, Lj3g3v0824810, Lj3g3v0824820, Lj3g3v0850580, Lj3g3v0938170, Lj3g3v0964310, Lj3g3v0965650, Lj3g3v0965960, Lj3g3v0966260, Lj3g3v0966270, Lj3g3v0966360, Lj3g3v1015440, Lj3g3v1060140, Lj3g3v1101750, Lj3g3v1113670, Lj3g3v1132460, Lj3g3v1132470,
Lj3g3v1132590, Lj3g3v1182350, Lj3g3v1238880, Lj3g3v1238890, Lj3g3v1295880, Lj3g3v1339060, Lj3g3v1381520, Lj3g3v1475780, Lj3g3v1507360, Lj3g3v1834200, Lj3g3v1834230, Lj3g3v1855580, Lj3g3v1855780, Lj3g3v1953410, Lj3g3v1983660, Lj3g3v2062680, Lj3g3v2316590, Lj3g3v2361120, Lj3g3v2361130, Lj3g3v2390800, Lj3g3v2442020, Lj3g3v2531200, Lj3g3v2575630, Lj3g3v2575800, Lj3g3v2575880,
Lj3g3v2576360, Lj3g3v2576690, Lj3g3v2691770, Lj3g3v2735100, Lj3g3v2809760, Lj3g3v2848970, Lj3g3v2851250, Lj3g3v2851270, Lj3g3v2851280, Lj3g3v2851300, Lj3g3v2863540, Lj3g3v2887120, Lj3g3v2887160, Lj3g3v2888530, Lj3g3v2902990, Lj3g3v2920890, Lj3g3v2995880, Lj3g3v2996080, Lj3g3v3006220, Lj3g3v3006340, Lj3g3v3066910, Lj3g3v3085970, Lj3g3v3085980, Lj3g3v3188430, Lj3g3v3199770,
Lj3g3v3199780, Lj3g3v3211110, Lj3g3v3211120, Lj3g3v3213180, Lj3g3v3213250, Lj3g3v3237850, Lj3g3v3271550, Lj3g3v3336230, Lj3g3v3338510, Lj3g3v3363050, Lj3g3v3363120, Lj3g3v3363130, Lj3g3v3363280, Lj3g3v3527090, Lj3g3v3527270, Lj3g3v3529620, Lj3g3v3639960, Lj3g3v3640080, Lj3g3v3735570, Lj3g3v3751970, Lj4g3v0153730, Lj4g3v0153850, Lj4g3v0189900, Lj4g3v0244010, Lj4g3v0244020,
Lj4g3v0254190, Lj4g3v0282320, Lj4g3v0282330, Lj4g3v0320510, Lj4g3v0332640, Lj4g3v0335750, Lj4g3v0336710, Lj4g3v0338210, Lj4g3v0385930, Lj4g3v0412850, Lj4g3v0445490, Lj4g3v0445520, Lj4g3v0445610, Lj4g3v0446720, Lj4g3v0450990, Lj4g3v0451020, Lj4g3v0451240, Lj4g3v0473300, Lj4g3v0484900, Lj4g3v0485920, Lj4g3v0485930, Lj4g3v0510170, Lj4g3v0575440, Lj4g3v0620320, Lj4g3v0630840,
Lj4g3v0630850, Lj4g3v0631170, Lj4g3v0633320, Lj4g3v0644010, Lj4g3v0654320, Lj4g3v0654650, Lj4g3v0683950, Lj4g3v0770810, Lj4g3v0816650, Lj4g3v0816670, Lj4g3v0843140, Lj4g3v0877650, Lj4g3v0880260, Lj4g3v1037680, Lj4g3v1062240, Lj4g3v1072330, Lj4g3v1072380, Lj4g3v1086100, Lj4g3v1089250, Lj4g3v1089340, Lj4g3v1107350, Lj4g3v1107370, Lj4g3v1107380, Lj4g3v1107400, Lj4g3v1107410,
Lj4g3v1107500, Lj4g3v1107840, Lj4g3v1108080, Lj4g3v1153150, Lj4g3v1202210, Lj4g3v1212390, Lj4g3v1212440, Lj4g3v1223790, Lj4g3v1273930, Lj4g3v1316030, Lj4g3v1316040, Lj4g3v1316290, Lj4g3v1329340, Lj4g3v1329880, Lj4g3v1331680, Lj4g3v1331690, Lj4g3v1334730, Lj4g3v1388360, Lj4g3v1388860, Lj4g3v1399880, Lj4g3v1440810, Lj4g3v1534920, Lj4g3v1534990, Lj4g3v1535010, Lj4g3v1560470,
Lj4g3v1560480, Lj4g3v1560490, Lj4g3v1614580, Lj4g3v1614690, Lj4g3v1880930, Lj4g3v1881200, Lj4g3v1881300, Lj4g3v1881310, Lj4g3v1894390, Lj4g3v1972150, Lj4g3v2003020, Lj4g3v2016160, Lj4g3v2020440, Lj4g3v2023800, Lj4g3v2121720, Lj4g3v2139970, Lj4g3v2253620, Lj4g3v2267590, Lj4g3v2294430, Lj4g3v2294440, Lj4g3v2295550, Lj4g3v2373760, Lj4g3v2406420, Lj4g3v2406430, Lj4g3v2406440,
Lj4g3v2524930, Lj4g3v2604030, Lj4g3v2604060, Lj4g3v2604070, Lj4g3v2644160, Lj4g3v2754350, Lj4g3v2754360, Lj4g3v2819930, Lj4g3v2820010, Lj4g3v2825550, Lj4g3v2825560, Lj4g3v2846240, Lj4g3v2860540, Lj4g3v2949790, Lj4g3v2962370, Lj4g3v2962380, Lj4g3v3002740, Lj4g3v3015230, Lj4g3v3019470, Lj4g3v3061530, Lj4g3v3099630, Lj4g3v3111690, Lj4g3v3113080, Lj4g3v3114080, Lj5g3v0035450,
Lj5g3v0035630, Lj5g3v0085050, Lj5g3v0108380, Lj5g3v0108390, Lj5g3v0155490, Lj5g3v0242260, Lj5g3v0255540, Lj5g3v0310320, Lj5g3v0358820, Lj5g3v0404820, Lj5g3v0528830, Lj5g3v0529270, Lj5g3v0539910, Lj5g3v0550200, Lj5g3v0609940, Lj5g3v0614810, Lj5g3v0616200, Lj5g3v0626920, Lj5g3v0627050, Lj5g3v0659790, Lj5g3v0712190, Lj5g3v0856890, Lj5g3v0875340, Lj5g3v0920950, Lj5g3v0941910,
Lj5g3v0952190, Lj5g3v0962340, Lj5g3v0962840, Lj5g3v0963030, Lj5g3v0963080, Lj5g3v0975290, Lj5g3v1003100, Lj5g3v1003160, Lj5g3v1015110, Lj5g3v1062540, Lj5g3v1062550, Lj5g3v1129520, Lj5g3v1168770, Lj5g3v1201280, Lj5g3v1301220, Lj5g3v1315640, Lj5g3v1427680, Lj5g3v1548860, Lj5g3v1699110, Lj5g3v1724900, Lj5g3v1759390, Lj5g3v1776040, Lj5g3v1794710, Lj5g3v1796810, Lj5g3v1811420,
Lj5g3v1914130, Lj5g3v1956970, Lj5g3v1959100, Lj5g3v1999190, Lj5g3v2013560, Lj5g3v2013600, Lj5g3v2027100, Lj5g3v2029470, Lj5g3v2045860, Lj5g3v2110830, Lj5g3v2165010, Lj5g3v2166290, Lj5g3v2166300, Lj5g3v2179760, Lj5g3v2183810, Lj5g3v2241280, Lj5g3v2302850, Lj6g3v0003490, Lj6g3v0014520, Lj6g3v0027680, Lj6g3v0030170, Lj6g3v0062040, Lj6g3v0062050, Lj6g3v0098530, Lj6g3v0216840,
Lj6g3v0338480, Lj6g3v0410490, Lj6g3v0437400, Lj6g3v0486210, Lj6g3v0574720, Lj6g3v0585650, Lj6g3v0647540, Lj6g3v0647550, Lj6g3v0773850, Lj6g3v0773860, Lj6g3v0776160, Lj6g3v0777250, Lj6g3v0815910, Lj6g3v0920300, Lj6g3v0921010, Lj6g3v0927390, Lj6g3v0927410, Lj6g3v0936980, Lj6g3v1018290, Lj6g3v1077240, Lj6g3v1077330, Lj6g3v1077340, Lj6g3v1077500, Lj6g3v1089100, Lj6g3v1093600,
Lj6g3v1139650, Lj6g3v1162830, Lj6g3v1188680, Lj6g3v1216140, Lj6g3v1316270, Lj6g3v1330870, Lj6g3v1356530, Lj6g3v1589740, Lj6g3v1707220, Lj6g3v1732740, Lj6g3v1753270, Lj6g3v1753300, Lj6g3v1825310, Lj6g3v1880400, Lj6g3v1885540, Lj6g3v1932910, Lj6g3v1933920, Lj6g3v1967040, Lj6g3v1984590, Lj6g3v2006210, Lj6g3v2017350, Lj6g3v2040870, Lj6g3v2042970, Lj6g3v2085690, Lj6g3v2168620,
Lj6g3v2206960, Lj6g3v2218690, Lj6g3v2275200, Ljchlorog3v0000230, Ljchlorog3v0000450, Ljchlorog3v0013210, Ljchlorog3v0013340, Ljchlorog3v0013360, Ljchlorog3v0013430, Ljmitog3v0000020, Ljmitog3v0000280, Ljmitog3v0000650
